One subsystem of EMBL GEMs Arcanobacterium phocae DSM 10002, a genome-scale metabolic model of Arcanobacterium phocae DSM 10002: 68 reactions and 45 genes.
The model file names no subsystems; reactions are grouped by the subsystem or pathway that their identifiers have in BiGG, VMH, KEGG or MetaCyc, so a group may be only a fragment of its pathway.

1. 2 Phosphoglycolate transport inout via proton symport
   H+ [extracellular space] + 2-Phosphoglycolate [extracellular space] ⇌ 2-Phosphoglycolate [cytosol] + H+ [cytosol]

2. 4-hydroxy-L-threonine transport
   4-Hydroxy-L-threonine [extracellular space] ⇌ 4-Hydroxy-L-threonine [periplasm]

3. 5 Methylthio D ribose transport inout via proton symport
   5-Methylthio-D-ribose [extracellular space] + H+ [extracellular space] ⇌ 5-Methylthio-D-ribose [cytosol] + H+ [cytosol]

4. L arabinitol transport via passive diffusion
   L Arabinitol [extracellular space] ⇌ L Arabinitol [cytosol]

5. N-Acetyl-D-glucosamine transport via PEP:Pyr PTS
   Phosphoenolpyruvate [cytosol] + N-Acetyl-D-glucosamine [extracellular space] → N-Acetyl-D-glucosamine 6-phosphate [cytosol] + Pyruvate [cytosol]
   Genes: BLT51_RS08775 or (BLT51_RS03835 and BLT51_RS08775 and ptsP)

6. Agmatine/putrescine antiporter (periplasm)
   Putrescine [cytosol] + Agmatine [periplasm] ⇌ Agmatine [cytosol] + Putrescine [periplasm]
   Genes: WP_091282467.1

7. Beta Alanine transport in via proton symport
   Beta-Alanine [extracellular space] + H+ [extracellular space] → Beta-Alanine [cytosol] + H+ [cytosol]
   Genes: WP_091282467.1

8. Citrulline reversible transport via proton symport
   H+ [extracellular space] + L-Citrulline [extracellular space] ⇌ L-Citrulline [cytosol] + H+ [cytosol]

9. Cobalt transport via ABC system
   ATP [cytosol] + H2O [cytosol] + Co2+ [extracellular space] → ADP [cytosol] + Co2+ [cytosol] + H+ [cytosol] + Phosphate [cytosol]
   Genes: BLT51_RS05280 and BLT51_RS05285

10. Cys Gly transport in via symport
   Cys-Gly [extracellular space] + H+ [extracellular space] → Cys-Gly [cytosol] + H+ [cytosol]

11. D-alanine transport via proton symport
   D-Alanine [extracellular space] + H+ [extracellular space] ⇌ D-Alanine [cytosol] + H+ [cytosol]
   Genes: BLT51_RS01060 or BLT51_RS03230 or WP_091282467.1

12. D-serine transport via proton symport
   H+ [extracellular space] + D-Serine [extracellular space] ⇌ H+ [cytosol] + D-Serine [cytosol]
   Genes: WP_091282467.1

13. Iron (II) transport via ABC system
   ATP [cytosol] + H2O [cytosol] + Fe2+ [extracellular space] → ADP [cytosol] + Fe2+ [cytosol] + H+ [cytosol] + Phosphate [cytosol]
   Genes: obgE or (BLT51_RS05080 and BLT51_RS05085)

14. Iron (III) transport via ABC system, EC 3.6.3.30
   ATP [cytosol] + H2O [cytosol] + Fe3+ [extracellular space] → ADP [cytosol] + Fe3+ [cytosol] + H+ [cytosol] + Phosphate [cytosol]
   Genes: BLT51_RS05080 and BLT51_RS05085

15. Folate transport via proton simport
   H+ [extracellular space] + Folate [extracellular space] ⇌ H+ [cytosol] + Folate [cytosol]

16. Formate transport in via proton symport
   Formate [extracellular space] + H+ [extracellular space] → Formate [cytosol] + H+ [cytosol]
   Genes: BLT51_RS08760

17. Fumarate reversible transport via symport
   Fumarate [extracellular space] + H+ [extracellular space] ⇌ Fumarate [cytosol] + H+ [cytosol]
   Genes: BLT51_RS08770

18. Glucose-6-phosphate transport via phosphate antiport
   2 Phosphate [cytosol] + D-Glucose 6-phosphate [extracellular space] → D-Glucose 6-phosphate [cytosol] + 2 Phosphate [extracellular space]
   Genes: uhpT

19. Galactitol transport via PEP:Pyr PTS
   Phosphoenolpyruvate [cytosol] + Galactitol [extracellular space] → Galactitol 1-phosphate [cytosol] + Pyruvate [cytosol]

20. D-glucose transport via ABC system, EC 3.6.3.17
   ATP [cytosol] + H2O [cytosol] + D-Glucose [extracellular space] → ADP [cytosol] + D-Glucose [cytosol] + H+ [cytosol] + Phosphate [cytosol]
   Genes: BLT51_RS03210 and BLT51_RS03705 and BLT51_RS03710

21. L-glutamate transport via ABC system, EC 3.6.3.21
   ATP [cytosol] + H2O [cytosol] + L-Glutamate [extracellular space] → ADP [cytosol] + L-Glutamate [cytosol] + H+ [cytosol] + Phosphate [cytosol]
   Genes: BLT51_RS01645 and BLT51_RS01650

22. L glutamate transport via proton symport  reversible
   L-Glutamate [extracellular space] + H+ [extracellular space] ⇌ L-Glutamate [cytosol] + H+ [cytosol]
   Genes: BLT51_RS02200

23. Na+/glutamate symport
   L-Glutamate [extracellular space] + Sodium [extracellular space] → L-Glutamate [cytosol] + Sodium [cytosol]
   Genes: BLT51_RS02200

24. Glycerol 3 phosphate transport in via proton symport
   Glycerol 3-phosphate [extracellular space] + H+ [extracellular space] → Glycerol 3-phosphate [cytosol] + H+ [cytosol]
   Genes: BLT51_RS05410

25. Glycine betaine transport via ABC system
   ATP [cytosol] + H2O [cytosol] + Glycine betaine [extracellular space] → ADP [cytosol] + Glycine betaine [cytosol] + H+ [cytosol] + Phosphate [cytosol]

26. Glycine betaine transport via proton symport, reversible
   Glycine betaine [extracellular space] + H+ [extracellular space] ⇌ Glycine betaine [cytosol] + H+ [cytosol]
   Genes: BLT51_RS02125

27. Glycerol-3-phosphate : phosphate antiporter
   Phosphate [cytosol] + Glycerol 3-phosphate [extracellular space] → Glycerol 3-phosphate [cytosol] + Phosphate [extracellular space]
   Genes: BLT51_RS05410

28. Glycerol transport via uniport (facilitated diffusion)
   Glycerol [extracellular space] → Glycerol [cytosol]
   Genes: BLT51_RS00855

29. Hexadecanoate transport via proton symport
   H+ [periplasm] + Hexadecanoate (n-C16:0) [periplasm] → H+ [cytosol] + Hexadecanoate (n-C16:0) [cytosol]
   Genes: BLT51_RS01670

30. L histidine reversible transport via proton symport
   H+ [extracellular space] + L-Histidine [extracellular space] ⇌ H+ [cytosol] + L-Histidine [cytosol]
   Genes: WP_091282467.1

31. L isoleucine reversible transport via proton symport
   H+ [extracellular space] + L-Isoleucine [extracellular space] ⇌ H+ [cytosol] + L-Isoleucine [cytosol]
   Genes: brnQ or brnQ

32. L leucine reversible transport via proton symport
   H+ [extracellular space] + L-Leucine [extracellular space] ⇌ H+ [cytosol] + L-Leucine [cytosol]
   Genes: brnQ or brnQ

33. L-leucine transport in via sodium symport
   L-Leucine [periplasm] + Sodium [periplasm] ⇌ L-Leucine [cytosol] + Sodium [cytosol]
   Genes: brnQ

34. Malate HNa lactate antiporter
   L-Lactate [cytosol] + Sodium [cytosol] + 2 H+ [extracellular space] + L-Malate [extracellular space] → 2 H+ [cytosol] + L-Malate [cytosol] + L-Lactate [extracellular space] + Sodium [extracellular space]
   Genes: BLT51_RS06015

35. L malate reversible transport via proton symport
   H+ [extracellular space] + L-Malate [extracellular space] ⇌ H+ [cytosol] + L-Malate [cytosol]
   Genes: BLT51_RS08770

36. Maltose transport via ABC system, EC 3.6.3.19
   ATP [cytosol] + H2O [cytosol] + Maltose [extracellular space] → ADP [cytosol] + H+ [cytosol] + Maltose [cytosol] + Phosphate [cytosol]
   Genes: BLT51_RS03210 and BLT51_RS03705 and BLT51_RS03710

37. MALTHPabc
   ATP [cytosol] + H2O [cytosol] + Maltoheptaose [extracellular space] → ADP [cytosol] + H+ [cytosol] + Maltoheptaose [cytosol] + Phosphate [cytosol]
   Genes: BLT51_RS03210 and BLT51_RS03705 and BLT51_RS03710

38. MAN1P transport inout via proton symport
   H+ [extracellular space] + D-Mannose 1-phosphate [extracellular space] ⇌ H+ [cytosol] + D-Mannose 1-phosphate [cytosol]

39. L-methionine transport via ABC system
   ATP [cytosol] + H2O [cytosol] + L-Methionine [extracellular space] → ADP [cytosol] + H+ [cytosol] + L-Methionine [cytosol] + Phosphate [cytosol]
   Genes: BLT51_RS06095 and BLT51_RS06100 and BLT51_RS06105

40. Magnesium transport in/out via permease (no H+)
   Magnesium [extracellular space] → Magnesium [cytosol]
   Genes: BLT51_RS04855

41. Manganese transport via ABC system, EC 3.6.3.35
   ATP [cytosol] + H2O [cytosol] + Mn2+ [extracellular space] → ADP [cytosol] + H+ [cytosol] + Mn2+ [cytosol] + Phosphate [cytosol]
   Genes: (BLT51_RS07770 and BLT51_RS07775) or (BLT51_RS01475 and BLT51_RS01480 and BLT51_RS01490 and WP_091282474.1)

42. Methanesulfonate transport via ABC system
   ATP [cytosol] + H2O [cytosol] + Methanesulfonate [extracellular space] → ADP [cytosol] + H+ [cytosol] + Methanesulfonate [cytosol] + Phosphate [cytosol]

43. Sodium proton antiporter (H:NA is 2)
   Sodium [cytosol] + 2 H+ [extracellular space] → 2 H+ [cytosol] + Sodium [extracellular space]
   Genes: BLT51_RS01000 or nhaA

44. Nitrate transport in via proton symport
   H+ [extracellular space] + Nitrate [extracellular space] → H+ [cytosol] + Nitrate [cytosol]

45. O-antigen unit (O5) translocase
   H+ [periplasm] + Undecaprenyl diphosphate galactose-rhamnose-mannose-abequose-acetyl [cytosol] → H+ [cytosol] + Undecaprenyl diphosphate galactose-rhamnose-mannose-abequose-acetyl [periplasm]

46. O-antigen unit (O5) translocase
   Undecaprenyl diphosphate galactose-rhamnose-mannose-abequose-acetyl [periplasm] → Undecaprenyl diphosphate galactose-rhamnose-mannose-abequose-acetyl [extracellular space]

47. L phenylalanine reversible transport via proton symport
   H+ [extracellular space] + L-Phenylalanine [extracellular space] ⇌ H+ [cytosol] + L-Phenylalanine [cytosol]
   Genes: WP_091282467.1

48. Phosphate transport via ABC system, EC 3.6.3.27
   ATP [cytosol] + H2O [cytosol] + Phosphate [extracellular space] → ADP [cytosol] + H+ [cytosol] + 2 Phosphate [cytosol]
   Genes: pstB

49. Raffinose transport in via proton symport
   H+ [extracellular space] + Raffinose [extracellular space] → H+ [cytosol] + Raffinose [cytosol]

50. Riboflavin transport in via proton symport
   H+ [extracellular space] + Riboflavin [extracellular space] → H+ [cytosol] + Riboflavin [cytosol]

51. L serine reversible transport via proton symport
   H+ [extracellular space] + L-Serine [extracellular space] ⇌ H+ [cytosol] + L-Serine [cytosol]
   Genes: WP_091282467.1

52. Sulfate transport in via proton symport
   H+ [extracellular space] + Sulfate [extracellular space] → H+ [cytosol] + Sulfate [cytosol]
   Genes: WP_091282631.1

53. L threonine reversible transport via proton symport
   H+ [extracellular space] + L-Threonine [extracellular space] ⇌ H+ [cytosol] + L-Threonine [cytosol]

54. Trehalose  transport via ABC system
   ATP [cytosol] + H2O [cytosol] + Trehalose [extracellular space] → ADP [cytosol] + H+ [cytosol] + Phosphate [cytosol] + Trehalose [cytosol]
   Genes: BLT51_RS03210 and BLT51_RS03705 and BLT51_RS03710

55. L tryptophan reversible transport via proton symport
   H+ [extracellular space] + L-Tryptophan [extracellular space] ⇌ H+ [cytosol] + L-Tryptophan [cytosol]
   Genes: WP_091282467.1

56. L tyrosine reversible transport via proton symport
   H+ [extracellular space] + L-Tyrosine [extracellular space] ⇌ H+ [cytosol] + L-Tyrosine [cytosol]
   Genes: WP_091282467.1

57. Uracil transport in via proton symport
   H+ [extracellular space] + Uracil [extracellular space] → H+ [cytosol] + Uracil [cytosol]
   Genes: BLT51_RS03170

58. Urate permease
   H+ [extracellular space] + Urate [extracellular space] ⇌ H+ [cytosol] + Urate [cytosol]
   Genes: WP_091279794.1

59. L valine reversible transport via proton symport
   H+ [extracellular space] + L-Valine [extracellular space] ⇌ H+ [cytosol] + L-Valine [cytosol]
   Genes: brnQ or brnQ

60. Xanthine transport in via proton symport
   H+ [extracellular space] + Xanthine [extracellular space] → H+ [cytosol] + Xanthine [cytosol]
   Genes: WP_091279794.1

61. D-xylose transport via ABC system
   ATP [cytosol] + H2O [cytosol] + D-Xylose [extracellular space] → ADP [cytosol] + H+ [cytosol] + Phosphate [cytosol] + D-Xylose [cytosol]
   Genes: BLT51_RS03210 and BLT51_RS03705 and BLT51_RS03710

62. Zinc transport via ABC system, EC 3.6.3.5
   ATP [cytosol] + H2O [cytosol] + Zinc [extracellular space] → ADP [cytosol] + H+ [cytosol] + Phosphate [cytosol] + Zinc [cytosol]
   Genes: (BLT51_RS07770 and BLT51_RS07775) or (WP_091281883.1 and BLT51_RS07770 and BLT51_RS07775)

63. Copper transport via ABC system, EC 3.6.3.4
   ATP [cytosol] + H2O [cytosol] + Cu2+ [extracellular space] → ADP [cytosol] + Cu2+ [cytosol] + H+ [cytosol] + Phosphate [cytosol]
   Genes: BLT51_RS01535

64. Copper export via ATPase, EC 3.6.3.4
   ATP [cytosol] + Cu2+ [cytosol] + H2O [cytosol] → ADP [cytosol] + H+ [cytosol] + Phosphate [cytosol] + Cu2+ [extracellular space]
   Genes: BLT51_RS01530 or BLT51_RS01535

65. Nitrite transport in via proton symport, reversible
   H+ [extracellular space] + Nitrite [extracellular space] ⇌ H+ [cytosol] + Nitrite [cytosol]
   Genes: BLT51_RS08760

66. Nitrite transport out via proton antiport
   Nitrite [cytosol] + H+ [extracellular space] → H+ [cytosol] + Nitrite [extracellular space]
   Genes: BLT51_RS08760

67. D-ribose transport via ABC system, EC 3.6.3.17
   ATP [cytosol] + H2O [cytosol] + D-Ribose [extracellular space] → ADP [cytosol] + H+ [cytosol] + Phosphate [cytosol] + D-Ribose [cytosol]
   Genes: BLT51_RS03210 and BLT51_RS03705 and BLT51_RS03710

68. D ribose transport out via ABC system
   ATP [cytosol] + H2O [cytosol] + D-Ribose [cytosol] → ADP [cytosol] + H+ [cytosol] + Phosphate [cytosol] + D-Ribose [extracellular space]

Genes: BLT51_RS08775, BLT51_RS03835, ptsP, WP_091282467.1, BLT51_RS05280, BLT51_RS05285, BLT51_RS01535, BLT51_RS01530, BLT51_RS01060, BLT51_RS03230, obgE, BLT51_RS05080, BLT51_RS05085, BLT51_RS08760, BLT51_RS08770, uhpT, BLT51_RS03210, BLT51_RS03705, BLT51_RS03710, BLT51_RS01645, BLT51_RS01650, BLT51_RS02200, BLT51_RS05410, BLT51_RS02125, BLT51_RS00855, BLT51_RS01670, brnQ, BLT51_RS06015, BLT51_RS06095, BLT51_RS06100, BLT51_RS06105, BLT51_RS04855, BLT51_RS07770, BLT51_RS07775, BLT51_RS01475, BLT51_RS01480, BLT51_RS01490, WP_091282474.1, BLT51_RS01000, nhaA, pstB, WP_091282631.1, BLT51_RS03170, WP_091279794.1, WP_091281883.1

Subsystem: Transport